Pathway: Biotin metabolism - Halobacteriovorax sp. BALOs_7
KEGG pathway hax00780
Organism: Halobacteriovorax sp. BALOs_7 (Prokaryotes > Bacteria > Bdellovibrionota > Halobacteriovorax)
Projected from a reference pathway through KEGG orthologs, so not all of it need apply to this organism.
Class: Metabolism > Metabolism of cofactors and vitamins

Pimeloyl-ACP biosynthesis, BioC-BioH pathway, malonyl-ACP => pimeloyl-ACP (module M00572, partly present)
Step 1: Malonyl-[acyl-carrier protein] => Malonyl-[acp] methyl ester. Reaction R09543. No gene is listed for this step.
Step 2: Malonyl-[acp] methyl ester => 3-Ketoglutaryl-[acp] methyl ester. Malonyl-[acp] methyl ester + Malonyl-[acyl-carrier protein] <=> 3-Ketoglutaryl-[acp] methyl ester + CO2 + Acyl-carrier protein (R10115, EC 2.3.1.179). Catalysed by 3-oxoacyl-[acyl-carrier-protein] synthase II: fabF (BALOs_1691), fabF (BALOs_0475).
Step 3: 3-Ketoglutaryl-[acp] methyl ester => 3-Hydroxyglutaryl-[acp] methyl ester. 3-Ketoglutaryl-[acp] methyl ester + NADPH + H+ <=> 3-Hydroxyglutaryl-[acp] methyl ester + NADP+ (R10116, EC 1.1.1.100). Catalysed by 3-oxoacyl-[acyl-carrier protein] reductase: fabG (BALOs_1190), fabG (BALOs_0479), fabG (BALOs_1354).
Step 4: 3-Hydroxyglutaryl-[acp] methyl ester => Enoylglutaryl-[acp] methyl ester. 3-Hydroxyglutaryl-[acp] methyl ester <=> Enoylglutaryl-[acp] methyl ester + H2O (R10117, EC 4.2.1.59). Catalysed by 3-hydroxyacyl-[acyl-carrier-protein] dehydratase: fabZ (BALOs_0768), fabZ (BALOs_1355), fabZ (BALOs_0446).
Step 5: Enoylglutaryl-[acp] methyl ester => Glutaryl-[acp] methyl ester. Enoylglutaryl-[acp] methyl ester + NADPH + H+ <=> Glutaryl-[acp] methyl ester + NADP+ (R10118, EC 1.3.1.10). Catalysed by enoyl-[acyl-carrier protein] reductase I: fabI (BALOs_2019), fabI (BALOs_1356).
Step 6: Glutaryl-[acp] methyl ester => 3-Ketopimeloyl-[acp] methyl ester. Glutaryl-[acp] methyl ester + Malonyl-[acyl-carrier protein] <=> 3-Ketopimeloyl-[acp] methyl ester + CO2 + Acyl-carrier protein (R10119, EC 2.3.1.179). Catalysed by 3-oxoacyl-[acyl-carrier-protein] synthase II: fabF.
Step 7: 3-Ketopimeloyl-[acp] methyl ester => 3-Hydroxypimeloyl-[acp] methyl ester. 3-Ketopimeloyl-[acp] methyl ester + NADPH + H+ <=> 3-Hydroxypimeloyl-[acp] methyl ester + NADP+ (R10120, EC 1.1.1.100). Catalysed by 3-oxoacyl-[acyl-carrier protein] reductase: fabG.
Step 8: 3-Hydroxypimeloyl-[acp] methyl ester => Enoylpimeloyl-[acp] methyl ester. 3-Hydroxypimeloyl-[acp] methyl ester <=> Enoylpimeloyl-[acp] methyl ester + H2O (R10121, EC 4.2.1.59). Catalysed by 3-hydroxyacyl-[acyl-carrier-protein] dehydratase: fabZ.
Step 9: Enoylpimeloyl-[acp] methyl ester => Pimeloyl-[acyl-carrier protein] methyl ester. Enoylpimeloyl-[acp] methyl ester + NADPH + H+ <=> Pimeloyl-[acyl-carrier protein] methyl ester + NADP+ (R10122, EC 1.3.1.10). Catalysed by enoyl-[acyl-carrier protein] reductase I: fabI.
Step 10: Pimeloyl-[acyl-carrier protein] methyl ester => Pimeloyl-[acyl-carrier protein]. Reaction R09725. No gene is listed for this step.

Further reactions
  Pimeloyl-[acyl-carrier protein] => 8-Amino-7-oxononanoate. Pimeloyl-[acyl-carrier protein] + L-Alanine <=> 8-Amino-7-oxononanoate + Acyl-carrier protein + CO2 (R10124, EC 2.3.1.47). Catalysed by 8-amino-7-oxononanoate synthase: BALOs_1234.
  Pimeloyl-CoA => 8-Amino-7-oxononanoate. Pimeloyl-CoA + L-Alanine <=> 8-Amino-7-oxononanoate + CoA + CO2 (R03210, EC 2.3.1.47). Catalysed by 8-amino-7-oxononanoate synthase: BALOs_1234.
  Biotin => Biotinyl-5'-AMP. ATP + Biotin <=> Diphosphate + Biotinyl-5'-AMP (R01074, EC 6.3.4.15). Catalysed by BirA family transcriptional regulator, biotin operon repressor / biotin---[acetyl-CoA-carboxylase] ligase: birA (BALOs_2848).
  Biotinyl-5'-AMP => Holo-[carboxylase]. Biotinyl-5'-AMP + Apo-[carboxylase] <=> AMP + Holo-[carboxylase] (R05145, EC 6.3.4.15). Catalysed by BirA family transcriptional regulator, biotin operon repressor / biotin---[acetyl-CoA-carboxylase] ligase: birA.
